Minicystis-rosea (paromita98/RECONSTRUCTION-OF-GENOME-SCALE-METABOLIC-MODEL): cyclopropane fatty acid (CFA) biosynthesis
Organism: Minicystis rosea
5 reactions and 1 gene.

1. S-Adenosyl-L-methionine:unsaturated-phospholipid methyltransferase (cyclizing) (rxn06373_c0), EC 2.1.1.79
   S-Adenosyl-L-methionine + Phospholipid olefinic fatty acid => H+ + S-Adenosyl-homocysteine + Phospholipid cyclopropane fatty acid  (cytosol)
   Genes: NZ_CP016211_1_10242767_10243945

2. cyclopropane fatty acid synthase (Phosphatidylethanolamine, n-C16:0) (rxn08206_c0), EC 2.1.1.79
   2 S-Adenosyl-L-methionine + phosphatidylethanolamine dihexadec-9enoyl => 3 H+ + 2 S-Adenosyl-homocysteine + cyclopropane phosphatidylethanolamine dihexadec-9,10-cyclo-anoyl  (cytosol)
   Genes: NZ_CP016211_1_10242767_10243945

3. cyclopropane fatty acid synthase (Phosphatidylglycerol, n-C16:0) (rxn08207_c0), EC 2.1.1.79
   2 S-Adenosyl-L-methionine + Phosphatidylglycerol dihexadec-9-enoyl => 2 H+ + 2 S-Adenosyl-homocysteine + cyclopropane phosphatidylglycerol dihexadec-9,10-cyclo-anoyl  (cytosol)
   Genes: NZ_CP016211_1_10242767_10243945

4. cyclopropane fatty acid synthase (Phosphatidylethanolamine, n-C18:0) (rxn08208_c0), EC 2.1.1.79
   2 S-Adenosyl-L-methionine + phosphatidylethanolamine dioctadec-11-enoyl => 3 H+ + 2 S-Adenosyl-homocysteine + cyclopropane phosphatidylethanolamine dioctadec-11,12-cyclo-anoyl  (cytosol)
   Genes: NZ_CP016211_1_10242767_10243945

5. cyclopropane fatty acid synthase (Phosphatidylglycerol, n-C18:0) (rxn08209_c0), EC 2.1.1.79
   2 S-Adenosyl-L-methionine + Phosphatidylglycerol dioctadec-11-enoyl => 2 H+ + 2 S-Adenosyl-homocysteine + cyclopropane phosphatidylglycerol dioctadec-11,12-cyclo-anoyl  (cytosol)
   Genes: NZ_CP016211_1_10242767_10243945